RNA processing > RNA 3'-end processing > mRNA polyadenylation > poly(A) RNA polymerase activity
Aegilops tauschii, MapMan bin assignment (PLAZA 5.0)

Identifier: 16.3.1.1
Parent bin: RNA processing > RNA 3'-end processing > mRNA polyadenylation
Child terms with annotated genes: RNA processing > RNA 3'-end processing > mRNA polyadenylation > poly(A) RNA polymerase activity > poly(A) RNA polymerase (10); RNA processing > RNA 3'-end processing > mRNA polyadenylation > poly(A) RNA polymerase activity > poly(A) RNA polymerase regulatory protein (3)

RNA processing > RNA 3'-end processing > mRNA polyadenylation > poly(A) RNA polymerase activity > poly(A) RNA polymerase (10):
- AET2Gv20729400
- AET4Gv20140400
- AET7Gv20906200
- AET6Gv20468200
- AET3Gv20010100
- AET2Gv20190300
- AET2Gv20999200
- AET2Gv20138500
- AET2Gv20729100
- AET5Gv20244100

RNA processing > RNA 3'-end processing > mRNA polyadenylation > poly(A) RNA polymerase activity > poly(A) RNA polymerase regulatory protein (3):
AET1Gv20544700, AET6Gv20780900, AET7Gv20461100
